Organism: Sphaerochaeta halotolerans. Proteins placed by automatic annotation (unreviewed entries).

Other members. Genes: DYP60_05730 (A0A372MH70)

Pathway: menaquinone biosynthesis (quinol/quinone metabolism) in Sphaerochaeta halotolerans.
